One subsystem of 38626 (GEMsforTrophicLevels), a genome-scale metabolic model of Phascolarctos cinereus: 27 reactions and 20 genes.

- 2 H+ + HMG-CoA + 2 NADPH → (R)-mevalonate + CoA + 2 NADP+ in the cytosol. HMR_1440 (EC 1.1.1.34), encoded by HMGCR. PMID 10698924, 11108725, 12454262, 3745272, 3883347.
- (R)-mevalonate + ATP → (R)-5-phosphomevalonate + ADP + H+ in the cytosol. HMR_1445 (EC 2.7.1.36), encoded by MVK. PMID 1377680, 14730012, 11108725, 11111075, 12121718, 17180682, 7904598.
- (R)-5-diphosphomevalonate + ADP ⇌ (R)-5-phosphomevalonate + ATP in the cytosol. HMR_1448 (EC 2.7.4.2), encoded by PMVK. PMID 16519518, 14729858, 10191291, 11108725, 12121718, 17180682, 8663599.
- isopentenyl-pPP → dimethylallyl-PP in the cytosol. HMR_1454 (EC 5.3.3.2), encoded by IDI1. PMID 8806705, 11108725, 12121718, 17180682.
- PPi + presqualene-PP ⇌ 2 farnesyl-PP in the cytosol. Farnesyl-Diphosphate:Farnesyl-Diphosphate Farnesyltransferase (EC 2.5.1.21), encoded by FDFT1. PMID 10896663, 11108725, 1527001, 17180682, 7864626, 8509416.
- H+ + NADPH + presqualene-PP → NADP+ + PPi + squalene in the cytosol. Presqualene-Diphosphate Diphosphate-Lyase (Reducing, Squalene-Forming) (EC 2.5.1.21), encoded by FDFT1. PMID 10896663, 10449533, 1527001, 7864626, 8509416.
- H+ + NADPH + O2 + squalene → H2O + NADP+ + squalene 2,3-oxide in the cytosol. HMR_1470 (EC 1.14.13.132), encoded by SQLE. PMID 10666321, 10484604, 11108725, 7946524, 8993542.
- squalene 2,3-oxide → lanosterol in the cytosol. HMR_1473 (EC 5.4.99.7), encoded by LSS. PMID 8593458, 5918048, 10484604, 11108725, 7639730, 7946524, 8993542.
- H+ + lanosterol + NADPH + O2 → 4,4-dimethyl-14alpha-hydroxymethyl-5alpha-cholesta-8,24-dien-3beta-ol + H2O + NADP+ in the cytosol. Sterol 14Alpha-Demethylase (EC 1.14.13.70), encoded by CYP51A1.
- 4,4-dimethyl-14alpha-hydroxymethyl-5alpha-cholesta-8,24-dien-3beta-ol + H+ + NADPH + O2 → 4,4-dimethyl-14alpha-formyl-5alpha-cholesta-8,24-dien-3beta-ol + 2 H2O + NADP+ in the cytosol. Sterol 14Alpha-Demethylase (EC 1.14.13.70), encoded by CYP51A1.
- 4,4-dimethyl-14alpha-formyl-5alpha-cholesta-8,24-dien-3beta-ol + NADPH + O2 → 4,4-dimethyl-5alpha-cholesta-8,14,24-trien-3beta-ol + formate + H2O + NADP+ in the cytosol. Sterol 14Alpha-Demethylase (EC 1.14.13.70), encoded by CYP51A1. PMID 11111101.
- 4,4-dimethyl-5alpha-cholesta-8,14,24-trien-3beta-ol + H+ + NADPH → 14-demethyllanosterol + NADP+ in the cytosol. HMR_1484 (EC 1.3.1.70), encoded by TM7SF2 or LBR. PMID 16784888, 11969204, 7946524.
- 14-demethyllanosterol + H+ + NADPH + O2 → 4alpha-hydroxymethyl-4beta-methyl-5alpha-cholesta-8,24-dien-3beta-ol + H2O + NADP+ in the cytosol. Methylsterol Monooxygenase (EC 1.14.13.72), encoded by MSMO1 or FAXDC2.
- 4alpha-hydroxymethyl-4beta-methyl-5alpha-cholesta-8,24-dien-3beta-ol + H+ + NADPH + O2 → 4alpha-formyl-4beta-methyl-5alpha-cholesta-8,24-dien-3beta-ol + 2 H2O + NADP+ in the cytosol. Methylsterol Monooxygenase (EC 1.14.13.72), encoded by MSMO1 or FAXDC2.
- 4alpha-formyl-4beta-methyl-5alpha-cholesta-8,24-dien-3beta-ol + H+ + NADPH + O2 → 4alpha-carboxy-4beta-methyl-5alpha-cholesta-8,24-dien-3beta-ol + H2O + NADP+ in the cytosol. Methylsterol Monooxygenase (EC 1.14.13.72), encoded by MSMO1 or FAXDC2.
- 4alpha-carboxy-4beta-methyl-5alpha-cholesta-8,24-dien-3beta-ol + NADP+ → 3-keto-4-methylzymosterol + CO2 + H+ + NADPH in the cytosol. 3Beta-Hydroxysteroid-4Alpha-Carboxylate 3-Dehydrogenase (Decarboxylating) (EC 1.1.1.170), encoded by ENSPCIG00000007488 or NSDHL or LOC110202688. PMID 10369263, 11969204, 12837764, 14506130, 7946524.
- 3-keto-4-methylzymosterol + 3 H+ + NADP+ ⇌ 4alpha-methylzymosterol + NADPH in the cytosol. 3Beta-Hydroxysteroid 3-Dehydrogenase (EC 1.1.1.270), encoded by HSD17B7. PMID 11969204, 10544267, 12732193, 12829805.
- 4alpha-methylzymosterol + H+ + NADPH + O2 → 4alpha-hydroxymethyl-5alpha-cholesta-8,24-dien-3beta-ol + H2O + NADP+ in the cytosol. Methylsterol Monooxygenase (EC 1.14.13.72), encoded by MSMO1 or FAXDC2.
- 4alpha-hydroxymethyl-5alpha-cholesta-8,24-dien-3beta-ol + H+ + NADPH + O2 → 4alpha-formyl-5alpha-cholesta-8,24-dien-3beta-ol + 2 H2O + NADP+ in the cytosol. Methylsterol Monooxygenase (EC 1.14.13.72), encoded by MSMO1 or FAXDC2.
- 4alpha-formyl-5alpha-cholesta-8,24-dien-3beta-ol + H+ + NADPH + O2 → 4alpha-carboxy-5alpha-cholesta-8,24-dien-3beta-ol + H2O + NADP+ in the cytosol. Methylsterol Monooxygenase (EC 1.14.13.72), encoded by MSMO1 or FAXDC2.
- 4alpha-carboxy-5alpha-cholesta-8,24-dien-3beta-ol + NADP+ → 5alpha-cholesta-8,24-dien-3-one + CO2 + H+ + NADPH in the cytosol. 3Beta-Hydroxysteroid-4Alpha-Carboxylate 3-Dehydrogenase (Decarboxylating) (EC 1.1.1.170), encoded by NSDHL. PMID 14506130.
- 5alpha-cholesta-8,24-dien-3-one + H+ + NADPH → NADP+ + zymosterol in the cytosol. 3Beta-Hydroxysteroid 3-Dehydrogenase (EC 1.1.1.270), encoded by HSD17B7. PMID 11969204.
- zymosterol → 5alpha-cholesta-7,24-dien-3beta-ol in the cytosol. HMR_1512 (EC 5.3.3.5), encoded by EBP. PMID 10391218, 10391219, 12133002, 2422166, 7946524.
- 5alpha-cholesta-7,24-dien-3beta-ol + H+ + NADPH + O2 → 7-dehydrodesmosterol + 2 H2O + NADP+ in the cytosol. HMR 1516 (EC 1.14.21.6), encoded by SC5D. PMID 12189593, 12812989, 11969204.
- 7-dehydrodesmosterol + H+ + NADPH → desmosterol + NADP+ in the cytosol. HMR_1519 (EC 1.3.1.21), encoded by DHCR7. PMID 9465114, 15670717, 11111101.
- desmosterol + H+ + NADPH → cholesterol + NADP+ in the cytosol. HMR_1526 (EC 1.3.1.72), encoded by DHCR24. PMID 11519011, 15670717, 7946524, 9465114.
- 4alpha-carboxy-4beta-methyl-5alpha-cholesta-8,24-dien-3beta-ol + NAD+ → 3-keto-4-methylzymosterol + CO2 + H+ + NADH in the cytosol. HMR_1496 (EC 1.1.1.170), encoded by NSDHL. PMID 14506130, 10369263, 11969204, 12837764, 7946524.

Subsystem: Cholesterol biosynthesis 1 (Bloch pathway)